CREB1 phosphorylation through NMDA receptor-mediated activation of RAS signaling

Organism: Dictyostelium discoideum
Source: Reactome R-DDI-442742; GO: chemical synaptic transmission (GO:0007268)

Inferred computationally, by protein orthology, from the curated human pathway; names of forms and residue numbers follow that pathway's proteins.

Evidence (PubMed): 12819448

Part of: Post NMDA receptor activation events
Sub-pathways:
- RSK activation

Members (sub-pathways included) (1): DDB_G0277449